Organism: Kosakonia quasisacchari. Proteins placed by automatic annotation (unreviewed entries).

Member: cellulose synthase (UDP-forming) (EC 2.4.1.12). Genes: E0L21_16385 (A0A4R0H1Q3), bcsA (E0L21_16435, A0A4R0H1R5)
  [(1->4)-beta-D-glucosyl](n) + UDP-alpha-D-glucose = [(1->4)-beta-D-glucosyl](n+1) + UDP + H(+) [RHEA:19929]
Member: diguanylate cyclase (EC 2.7.7.65). Genes: yedQ (E0L21_18840, A0A4R0GZC2)
  2 GTP = 3',3'-c-di-GMP + 2 diphosphate [RHEA:24898]
Other members. Genes: bcsC (E0L21_16370, A0A4R0GYP3), bcsB (E0L21_16380, A0A4R0H0G1), bcsB (E0L21_16430, A0A4R0H0H0), E0L21_16425 (A0A4R0H3Z5)

Pathway: bacterial cellulose biosynthesis (glycan metabolism) in Kosakonia quasisacchari.
